EMBL GEMs Mycoplasma opalescens ATCC 27921, a genome-scale metabolic model of Mycoplasma opalescens ATCC 27921: subsystems with one or two reactions
The model file names no subsystems; reactions are grouped by the subsystem or pathway that their identifiers have in BiGG, VMH, KEGG or MetaCyc, so a group may be only a fragment of its pathway.

1. [acyl-carrier-protein] phosphodiesterase, EC 3.1.4.14
   Acyl carrier protein + H2O → Apoprotein + H+ + Pantetheine 4'-phosphate  (cytosol)
   Genes: WP_029905692.1
Subsystem: Vitamins & Cofactor Biosynthesis

1. Oxoglutarate dehydrogenase (dihydrolipoamide S-succinyltransferase), EC 2.3.1.61
   CoA + S Succinyldihydrolipoamide → Succinyl-CoA + Dihydrolipoamide  (cytosol)
Subsystem: Citric Acid Cycle

1. D-alanine transaminase, EC 2.6.1.21
   2-Oxoglutarate + D-Alanine ⇌ D-Glutamate + Pyruvate  (cytosol)
Subsystem: Stickland Reaction

1. S-adenosylmethione:2-demthylmenaquinone methyltransferase (menaquinone 8)
   2-Demethylmenaquinone 8 + S-Adenosyl-L-methionine + H+ → S-Adenosyl-L-homocysteine + Menaquinol 8  (cytosol)
Subsystem: Ubiquinone Biosynthesis

1. Adenosine 5'-phosphosulfate reductase;, EC 1.8.4.10
   Adenosine 5'-phosphosulfate + Reduced thioredoxin → AMP + 2 H+ + Sulfite + Oxidized thioredoxin  (cytosol)
Subsystem: Sulfur metabolism

1. Arginine/ornithine antiporter
   Ornithine [cytosol] + L-Arginine [extracellular space] ⇌ L-Arginine [cytosol] + Ornithine [extracellular space]
Subsystem: ARG transport

1. Asparagine synthetase, EC 6.3.1.1
   L-Aspartate + ATP + Ammonium → AMP + L-Asparagine + H+ + Diphosphate  (cytosol)
   Genes: WP_029906452.1
2. Aspartate transaminase, EC 2.6.1.1
   2-Oxoglutarate + L-Aspartate ⇌ L-Glutamate + Oxaloacetate  (cytosol)
Subsystem: Alanine and Aspartate Metabolism

1. L-allo-threonine dehydrogenase, EC 1.1.1.381
   L-Allo-threonine + NADP+ ⇌ L-2-Amino-3-oxobutanoate + H+ + NADPH  (cytosol)
Subsystem: Threonine and Lysine Metabolism

1. Benzoate CoA ligase, EC 6.2.1.25
   ATP + CoA + 4 H+ + Benzoate → AMP + Diphosphate + Benzoyl-CoA  (cytosol)
2. Benzoylsuccinyl-CoA thiolase
   CoA + 4 H+ + O-Succinylbenzoyl-CoA ⇌ Succinyl-CoA + Benzoyl-CoA  (cytosol)
Subsystem: Aromatic Compound degradation

1. Carbamate kinase, EC 2.7.2.2
   ATP + CO2 + Ammonium ⇌ ADP + Carbamoyl phosphate + 2 H+  (cytosol)
   Genes: WP_029906257.1
2. Glutamate dehydrogenase (NAD), EC 1.4.1.3
   L-Glutamate + H2O + NAD+ ⇌ 2-Oxoglutarate + 2 H+ + NADH + Ammonia  (cytosol)
Subsystem: Nitrogen metabolism

1. CDAPPA HP, EC 3.6.1.26
   H2O + CDP-Diacylglycerol Hp specific → CMP + 2 H+ + Phosphatidic acid Hp specific  (cytosol)
2. DASYN HP, EC 2.7.7.41
   CTP + H+ + Phosphatidic acid Hp specific ⇌ Diphosphate + CDP-Diacylglycerol Hp specific  (cytosol)
   Genes: WP_029905416.1
Subsystem: Glycerolipid Synthesis

1. Adenylate kinase
   CTP + DCMP ⇌ CDP + DCDP  (cytosol)
Subsystem: Nucleotides

1. Dihydroneopterin aldolase
   Dihydroneopterin → Glycolaldehyde + 2 Amino 4 hydroxy 6 hydroxymethyl 7 8 dihydropteridine  (cytosol)
2. Dihydropteroate synthase
   4-Aminobenzoate + 2 Amino 4 hydroxy 6 hydroxymethyl 7 8 dihydropteridine → Dihydropteroate + H2O  (cytosol)
Subsystem: Folate biosynthesis

1. Fatty acid oxidation (octadecanoate)
   ATP + 9 CoA + 8 FAD + 8 H2O + 8 NAD+ + Octadecanoate (n-C18:0) → 9 Acetyl-CoA + AMP + 8 FADH2 + 8 H+ + 8 NADH + Diphosphate  (cytosol)
Subsystem: Fatty Acid Metabolism

1. D Fructose 1 phosphate D glyceraldehyde 3 phosphate lyase, EC 4.1.2.13
   D-Fructose 1-phosphate ⇌ Dihydroxyacetone phosphate + D-Glyceraldehyde  (cytosol)
   Genes: WP_029905945.1
Subsystem: Fructose and mannose metabolism

1. Glycine-cleavage complex, EC 1.4.4.2
   Glycine + H+ + Lipoylprotein → CO2 + S Aminomethyldihydrolipoylprotein  (cytosol)
Subsystem: Glycine, serine and threonine metabolism

1. Glycine cleavage complex, EC 2.1.2.10
   5,6,7,8-Tetrahydrofolate + S Aminomethyldihydrolipoylprotein → 5,10-Methylenetetrahydrofolate + Ammonium + Dihydrolipolprotein  (cytosol)
Subsystem: One carbon pool by folate

1. Glycine hydroxymethyltransferase, reversible, EC 2.1.2.1
   L-Serine + 5,6,7,8-Tetrahydrofolate ⇌ Glycine + H2O + 5,10-Methylenetetrahydrofolate  (cytosol)
   Genes: WP_029905506.1
2. Glycine C-acetyltransferase, EC 2.3.1.37
   Acetyl-CoA + Glycine ⇌ L-2-Amino-3-oxobutanoate + CoA  (cytosol)
Subsystem: Glycine and Serine Metabolism

1. 4-aminobutyrate/glutamate antiport
   4-Aminobutanoate [cytosol] + L-Glutamate [extracellular space] ⇌ L-Glutamate [cytosol] + 4-Aminobutanoate [extracellular space]
Subsystem: Putative Transporters

1. D glutamate transport in via proton symport
   H+ [extracellular space] + D-Glutamate [extracellular space] → D-Glutamate [cytosol] + H+ [cytosol]
Subsystem: DGLU transport

1. Glutamate dehydrogenase (NADP), EC 1.4.1.4
   L-Glutamate + H2O + NADP+ ⇌ 2-Oxoglutarate + H+ + NADPH + Ammonium  (cytosol)
Subsystem: Glutamate metabolism

1. D-Glyceraldehyde dehydrogenase, EC 1.2.1.3
   D-Glyceraldehyde + H2O + NAD+ → (R)-Glycerate + 2 H+ + NADH  (cytosol)
   Genes: WP_029906239.1
Subsystem: Glycerolipid metabolism

1. Glycerate kinase, EC 2.7.1.31
   ATP + (R)-Glycerate → 3-Phospho-D-glycerate + ADP + H+  (cytosol)
Subsystem: Glyoxylate Metabolism

1. Inositol catabolic reactions  lumped
   ATP + 2-Inosose → ADP + Dihydroxyacetone phosphate + 2 H+ + Malonate semialdehyde  (cytosol)
Subsystem: Carbohydrates and related molecules

1. Methylmalonate-semialdehyde dehydrogenase (malonic semialdehyde), EC 1.2.1.27
   CoA + Malonate semialdehyde + NAD+ → Acetyl-CoA + CO2 + NADH  (cytosol)
Subsystem: Inositol Metabolism

1. Nicotinate-mononucleotide adenylyltransferase, EC 6.3.5.1
   ATP + Deamino-NAD+ + L-Glutamine + H2O → AMP + L-Glutamate + H+ + NAD+ + Diphosphate  (cytosol)
   Genes: WP_029905482.1
Subsystem: NAD Metabolism

1. N-Formyl-L-glutamate amidohydrolase, EC 3.5.1.68
   H2O + N-Formyl-L-glutamate → Formate + L-Glutamate + 2 H+  (cytosol)
2. Phosphoribosylpyrophosphate synthetase, EC 2.7.6.1
   ATP + Alpha-D-Ribose 5-phosphate ⇌ AMP + H+ + 5-Phospho-alpha-D-ribose 1-diphosphate  (cytosol)
   Genes: WP_029906348.1
Subsystem: Histidine metabolism

1. Ammomnium proton dissociation
   H+ + Ammonia ⇌ Ammonium  (cytosol)
   Genes: none (spontaneous)
Subsystem: Other

1. Nucleoside-triphosphatase (ATP), EC 3.6.4.9
   ATP + H2O → ADP + H+ + Phosphate  (cytosol)
   Genes: WP_029905924.1 or WP_029906233.1 or WP_029906312.1
2. ATP maintenance requirement, EC 3.6.1.15, 3.6.1.3, 3.6.1.5
   ATP + H2O → ADP + H+ + Phosphate  (cytosol)
   Genes: none (spontaneous)
Subsystem: Biomass and maintenance functions

1. Nitrite Reductase (NADH), EC 1.7.1.4
   5 H+ + 3 NADH + Nitrite → 2 H2O + 3 NAD+ + Ammonium  (cytosol)
2. Thioredoxin reductase (NADPH), EC 1.8.1.9
   H+ + NADPH + Oxidized thioredoxin → NADP+ + Reduced thioredoxin  (cytosol)
Subsystem: Oxidative Phosphorylation

1. Pyruvate dehydrogenase (lipoamide), EC 1.2.4.1
   H+ + Pyruvate + Lipoamide → CO2 + S-Acetyldihydrolipoamide  (cytosol)
2. Pyruvate dehydrogenase (dihydrolipoamide) reversible, EC 2.3.1.12
   CoA + S-Acetyldihydrolipoamide ⇌ Acetyl-CoA + Dihydrolipoamide  (cytosol)
Subsystem: Gluconeogenesis

1. Pyridoxal-5-phosphate synthase
   Glyceraldehyde 3-phosphate + L-Glutamine + Alpha-D-Ribose 5-phosphate → L-Glutamate + H+ + 3 H2O + Phosphate + Pyridoxal 5'-phosphate  (cytosol)
Subsystem: Amino Acid Metabolism

1. Inorganic diphosphatase, EC 3.6.1.1
   H2O + Diphosphate → H+ + 2 Phosphate  (cytosol)
   Genes: WP_029905486.1
2. Inorganic triphosphatase, EC 3.6.1.25
   H2O + Inorganic triphosphate → H+ + Phosphate + Diphosphate  (cytosol)
Subsystem: Anaplerotic Reactions

1. Salmochelin S4 Fe III transport via ton system extracellular
   H+ [periplasm] + Salmochelin-S4-Fe-III [extracellular space] → H+ [cytosol] + Salmochelin-S4-Fe-III [periplasm]
Subsystem: Transport, Outer Membrane

1. L-allo-Threonine Aldolase, EC 4.1.2.5
   L-Allo-threonine → Acetaldehyde + Glycine  (cytosol)
   Genes: WP_029905506.1
2. Threonine aldolase, EC 4.1.2.5
   L-Threonine → Acetaldehyde + Glycine  (cytosol)
   Genes: WP_029905506.1
Subsystem: Glycine, serine, alanine, and threonine metabolism